Lipoic acid metabolism - Paracoccus tegillarcae
KEGG pathway paro00785
Organism: Paracoccus tegillarcae (Prokaryotes > Bacteria > Alphaproteobacteria > Paracoccus)
Genes are placed on KEGG's reference pathway by orthology. The organism may not use every step.
Class: Metabolism > Metabolism of cofactors and vitamins

Pyruvate oxidation, pyruvate => acetyl-CoA (module M00307, complete in this genome):
1. Pyruvate + Thiamin diphosphate => 2-(alpha-Hydroxyethyl)thiamine diphosphate. Pyruvate + Thiamin diphosphate <=> 2-(alpha-Hydroxyethyl)thiamine diphosphate + CO2 (R00014, EC 1.2.4.1). Catalysed by pyruvate dehydrogenase E1 component subunit alpha: pdhA (CUV01_02985); pyruvate dehydrogenase E1 component subunit beta: CUV01_02990; pyruvate dehydrogenase E1 component: aceE (CUV01_18535).
2. 2-(alpha-Hydroxyethyl)thiamine diphosphate + Enzyme N6-(lipoyl)lysine <=> [Dihydrolipoyllysine-residue acetyltransferase] S-acetyldihydrolipoyllysine + Thiamin diphosphate (R03270, EC 1.2.4.1). Catalysed by pyruvate dehydrogenase E1 component subunit alpha: pdhA; pyruvate dehydrogenase E1 component subunit beta: CUV01_02990; pyruvate dehydrogenase E1 component: aceE.
3. [Dihydrolipoyllysine-residue acetyltransferase] S-acetyldihydrolipoyllysine => Acetyl-CoA + Enzyme N6-(dihydrolipoyl)lysine. Acetyl-CoA + Enzyme N6-(dihydrolipoyl)lysine <=> CoA + [Dihydrolipoyllysine-residue acetyltransferase] S-acetyldihydrolipoyllysine (R02569, EC 2.3.1.12). Catalysed by pyruvate dehydrogenase E2 component (dihydrolipoyllysine-residue acetyltransferase): CUV01_02995, CUV01_18530.
- Alternative to steps 1-3: Pyruvate => Acetyl-CoA. Pyruvate + CoA + NAD+ <=> Acetyl-CoA + CO2 + NADH + H+ (R00209, EC 1.2.1.104). Catalysed by pyruvate dehydrogenase E1 component subunit alpha: pdhA; pyruvate dehydrogenase E1 component subunit beta: CUV01_02990; pyruvate dehydrogenase E1 component: aceE; dihydrolipoyl dehydrogenase: lpdA (CUV01_00570), lpdA (CUV01_17790), lpdA (CUV01_18525); pyruvate dehydrogenase E2 component (dihydrolipoyllysine-residue acetyltransferase): CUV01_02995, CUV01_18530.
4. Enzyme N6-(dihydrolipoyl)lysine <=> Enzyme N6-(lipoyl)lysine. Enzyme N6-(dihydrolipoyl)lysine + NAD+ <=> Enzyme N6-(lipoyl)lysine + NADH + H+ (R07618, EC 1.8.1.4). Catalysed by dihydrolipoyl dehydrogenase: lpdA.

Lipoic acid biosynthesis, plants and bacteria, octanoyl-ACP => dihydrolipoyl-E2/H (module M00881, complete in this genome):
1. Octanoyl-[acp] => [Lipoyl-carrier protein E2]-N6-octanoyl-L-lysine. Octanoyl-[acp] + Lipoyl-carrier protein E2 <=> [Lipoyl-carrier protein E2]-N6-octanoyl-L-lysine + Acyl-carrier protein (R12427, EC 2.3.1.181). Catalysed by lipoyl(octanoyl) transferase: CUV01_01515.
2. [Lipoyl-carrier protein E2]-N6-octanoyl-L-lysine => Enzyme N6-(dihydrolipoyl)lysine. [Lipoyl-carrier protein E2]-N6-octanoyl-L-lysine + [Fe-S] cluster scaffold protein carrying a [4Fe-4S]2+ cluster + 2 S-Adenosyl-L-methionine + 2 Reduced [2Fe-2S] ferredoxin + 8 H+ <=> Enzyme N6-(dihydrolipoyl)lysine + [Fe-S] cluster scaffold protein + 2 Hydrogen sulfide + 4 Fe2+ + 2 L-Methionine + 2 5'-Deoxyadenosine + 2 Oxidized [2Fe-2S] ferredoxin (R12423, EC 2.8.1.8). Catalysed by lipoyl synthase: lipA (CUV01_16625).
3. From the substrate of step 1: Octanoyl-[acp] => [Glycine cleavage system H]-N6-octanoyl-L-lysine. Octanoyl-[acp] + Glycine cleavage system H <=> [Glycine cleavage system H]-N6-octanoyl-L-lysine + Acyl-carrier protein (R12428, EC 2.3.1.181). Catalysed by lipoyl(octanoyl) transferase: CUV01_01515.
4. [Glycine cleavage system H]-N6-octanoyl-L-lysine => Dihydrolipoylprotein. [Glycine cleavage system H]-N6-octanoyl-L-lysine + [Fe-S] cluster scaffold protein carrying a [4Fe-4S]2+ cluster + 2 S-Adenosyl-L-methionine + 2 Reduced [2Fe-2S] ferredoxin + 8 H+ <=> Dihydrolipoylprotein + [Fe-S] cluster scaffold protein + 2 Hydrogen sulfide + 4 Fe2+ + 2 L-Methionine + 2 5'-Deoxyadenosine + 2 Oxidized [2Fe-2S] ferredoxin (R12424, EC 2.8.1.8). Catalysed by lipoyl synthase: lipA.

Glycine cleavage system (module M00621, complete in this genome):
1. Glycine + Lipoylprotein <=> [Protein]-S8-aminomethyldihydrolipoyllysine + CO2 (R03425, EC 1.4.4.2). Catalysed by glycine cleavage system P protein (glycine dehydrogenase): gcvP (CUV01_07750).
2. [Protein]-S8-aminomethyldihydrolipoyllysine + Tetrahydrofolate <=> Dihydrolipoylprotein + 5,10-Methylenetetrahydrofolate + Ammonia (R04125, EC 2.1.2.10). Catalysed by glycine cleavage system T protein (aminomethyltransferase): gcvT (CUV01_07740).
3. Dihydrolipoylprotein <=> Lipoylprotein. Dihydrolipoylprotein + NAD+ <=> Lipoylprotein + NADH + H+ (R03815, EC 1.8.1.4). Catalysed by dihydrolipoyl dehydrogenase: lpdA.
4. From the substrate of step 2: Glycine + Tetrahydrofolate => Ammonia + 5,10-Methylenetetrahydrofolate. Glycine + Tetrahydrofolate + NAD+ <=> 5,10-Methylenetetrahydrofolate + Ammonia + CO2 + NADH + H+ (R01221, EC 1.4.1.27). Catalysed by glycine cleavage system P protein (glycine dehydrogenase): gcvP; dihydrolipoyl dehydrogenase: lpdA; glycine cleavage system T protein (aminomethyltransferase): gcvT; glycine cleavage system H protein: gcvH (CUV01_07745).

Further reactions:
- 2-Oxoglutarate + Thiamin diphosphate => 3-Carboxy-1-hydroxypropyl-ThPP. 2-Oxoglutarate + Thiamin diphosphate <=> 3-Carboxy-1-hydroxypropyl-ThPP + CO2 (R00621, EC 1.2.4.2). Catalysed by 2-oxoglutarate dehydrogenase E1 component: sucA (CUV01_17765).
- 3-Carboxy-1-hydroxypropyl-ThPP + Enzyme N6-(lipoyl)lysine <=> [Dihydrolipoyllysine-residue succinyltransferase] S-succinyldihydrolipoyllysine + Thiamin diphosphate (R03316, EC 1.2.4.2). Catalysed by 2-oxoglutarate dehydrogenase E1 component: sucA.
- [Dihydrolipoyllysine-residue succinyltransferase] S-glutaryldihydrolipoyllysine => Enzyme N6-(dihydrolipoyl)lysine + Glutaryl-CoA. Glutaryl-CoA + Enzyme N6-(dihydrolipoyl)lysine <=> CoA + [Dihydrolipoyllysine-residue succinyltransferase] S-glutaryldihydrolipoyllysine (R02571, EC 2.3.1.61). Catalysed by 2-oxoglutarate dehydrogenase E2 component (dihydrolipoamide succinyltransferase): CUV01_17770.
- [Dihydrolipoyllysine-residue succinyltransferase] S-succinyldihydrolipoyllysine => Succinyl-CoA + Enzyme N6-(dihydrolipoyl)lysine. Succinyl-CoA + Enzyme N6-(dihydrolipoyl)lysine <=> CoA + [Dihydrolipoyllysine-residue succinyltransferase] S-succinyldihydrolipoyllysine (R02570, EC 2.3.1.61). Catalysed by 2-oxoglutarate dehydrogenase E2 component (dihydrolipoamide succinyltransferase): CUV01_17770.

Modules complete in this genome:
- Glycine cleavage system (M00621)
- Pyruvate oxidation, pyruvate => acetyl-CoA (M00307)
- Lipoic acid biosynthesis, plants and bacteria, octanoyl-ACP => dihydrolipoyl-E2/H (M00881)
